Organism: Medicago truncatula
Source: MapMan bin assignment (PLAZA 5.0)

Genes assigned to this bin (1):
- Medtr5g013970

MapMan bin: Carbohydrate metabolism > nucleotide sugar biosynthesis > UDP-N-acetylglucosamine biosynthesis > de novo biosynthesis > N-acetylglucosamine-phosphate mutase
Identifier: 3.13.9.1.3
Parent bin: Carbohydrate metabolism > nucleotide sugar biosynthesis > UDP-N-acetylglucosamine biosynthesis > de novo biosynthesis
